Organism: Rattus norvegicus (translated from human by orthology)
Evidence: text mining, prediction, high-throughput screens or automatic expansion of pathway diagrams; not curated as such by hand

Text-mined or predicted regulation:
E2f4 regulates transcription of [this gene product] [HTRIdb, PAZAR, DoRothEA confidence D; PMID 17531812]
Transcription factors without a cited paper, each regulates transcription of [this gene product]: A0A8I5ZMQ8, Ets1, Fos, Hnf4a, Prdm14, Tal1 [PAZAR, DoRothEA confidence D]; Foxp1 [HOCOMOCO, PAZAR, DoRothEA confidence C]

Target: C18h18orf54
Identifier: A0A8I6GFU5